Apoptosis - multiple species - Nanorana parkeri (Xizang Plateau frog)
KEGG pathway npr04215
Organism: Nanorana parkeri (Xizang Plateau frog) (Eukaryotes > Animals > Amphibians > Anura)
Genes are placed on KEGG's reference pathway by orthology. The organism may not use every step.
Class: Cellular Processes > Cell growth and death

Interactions and regulation (reference wiring, genes placed by orthology):
TNFRSF1A activates FADD.
FADD activates 108795080 [CASP8].
108795080 [CASP8] activates CASP7/108792468 [CASP7].
BCL2L11/PMAIP1/108791565 [BID] inhibits BCL2/BCL2L1.
BCL2/BCL2L1 inhibits BAX and BAK1.
DIABLO inhibits XIAP group (XIAP, 108786933 [BIRC2_3], 108800977 [BIRC5], 108801438 [BIRC5]).
XIAP group inhibits CASP9, CASP7/108792468 [CASP7] and 108794589 [CASP3]/108794597 [CASP3].
CASP9 activates CASP7/108792468 [CASP7] and 108794589 [CASP3]/108794597 [CASP3].
108804097 [HTRA2] inhibits XIAP group.
108790882 [SEPT4] inhibits XIAP group.
108791216 [CYC]/108802029 [CYC] activates APAF1.
APAF1 activates CASP9.
MAPK10/108794648 [JNK] indirectly activates APAF1.
BIRC7 inhibits CASP7/108792468 [CASP7].
NGFR/108799902 [NGFR] activates FADD.
BCL2L1 inhibits BAK1.

Genes:
APAF1 (108798110): apoptotic protease-activating factor 1 isoform X1 [K02084]
BAX (108796054): apoptosis regulator BAX [K02159]
BCL2 (108793666): apoptosis regulator Bcl-2 [K02161]
108794589: caspase 3 [K02187; EC 3.4.22.56]
108794597: caspase 3 [K02187; EC 3.4.22.56]
FADD (108785454): FAS-associated death domain protein [K02373]
BOK (108792663): Bcl-2-related ovarian killer protein [K02561]
NGFR (108784008): tumor necrosis factor receptor superfamily member 16 [K02583]
108799902: tumor necrosis factor receptor superfamily member 16 [K02583]
TNFRSF1A (108795999): tumor necrosis factor receptor superfamily member 1A [K03158]
108792468: caspase 7 [K04397; EC 3.4.22.60]
CASP7 (108793513): caspase-7 isoform X1 [K04397; EC 3.4.22.60]
108795080: caspase 8 [K04398; EC 3.4.22.61]
CASP9 (108797190): caspase-9 [K04399; EC 3.4.22.62]
108794648: mitogen-activated protein kinase 8/9/10 (c-Jun N-terminal kinase) [K04440; EC 2.7.11.24]
MAPK10 (108804455): mitogen-activated protein kinase 10 isoform X1 [K04440; EC 2.7.11.24]
BCL2L1 (108786979): bcl-2-like protein 1 [K04570]
XIAP (108788768): E3 ubiquitin-protein ligase XIAP [K04725; EC 2.3.2.27]
108791565: BH3 interacting domain death agonist [K04726]
108804097: HtrA serine peptidase 2 [K08669; EC 3.4.21.108]
108800977: baculoviral IAP repeat-containing protein 5 [K08731]
108801438: baculoviral IAP repeat-containing protein 5 [K08731]
108791216: cytochrome c [K08738]
108802029: cytochrome c [K08738]
PMAIP1 (108798740): phorbol-12-myristate-13-acetate-induced protein 1 [K10131]
DIABLO (108787541): diablo homolog, mitochondrial [K10522]
BIRC6 (108784163): baculoviral IAP repeat-containing protein 6 [K10586; EC 2.3.2.23]
BAK1 (108787278): bcl-2 homologous antagonist/killer isoform X1 [K14021]
108786933: putative inhibitor of apoptosis [K16060]
BIRC7 (108789534): baculoviral IAP repeat-containing protein 7 [K16061]
BCL2L11 (108801166): bcl-2-like protein 11 [K16341]
108790882: septin-4-like [K16943]
